# Glutamatergic synapse - Capra hircus (goat)
KEGG pathway chx04724
Organism: Capra hircus (goat) (Eukaryotes > Animals > Mammals > Artiodactyla)
Genes are placed on KEGG's reference pathway by orthology. The organism may not use every step.
Class: Organismal Systems > Nervous system

Glutamate is the major excitatory neurotransmitter in the mammalian central nervous system(CNS). Glutamate is packaged into synaptic vesicles in the presynaptic terminal. Once released into the synaptic cleft, glutamate acts on postsynaptic ionotropic glutamate receptors (iGluRs) to mediate fast excitatory synaptic transmission. Glutamate can also act on metabotropic glutamate receptors (mGluRs) and exert a variety of modulatory effects through their coupling to G proteins and the subsequent recruitment of second messenger systems. Presynaptically localized Group II and Group III mGluRs are thought to represent the classical inhibitory autoreceptor mechanism that suppresses excess glutamate release. After its action on these receptors, glutamate can be removed from the synaptic cleft by EAATs located either on the presynaptic terminal, neighboring glial cells, or the postsynaptic neuron. In glia, glutamate is converted to glutamine, which is then transported back to the presynaptic terminal and converted back to glutamate.

## Interactions and regulation (reference wiring, genes placed by orthology)
  GRM7 activates GNAI2 group (GNAI2, GNAI1, GNAI3, GNAO1, GNB1, GNB3, GNB4, GNB5, GNG2, GNG3, GNG4, GNG5, GNG7, GNG10, GNG11, GNG12, GNG14, GNG13, GNGT1, GNGT2, 102189040 [GNG10]).
  GNAI2 group activates KCNJ3.
  GNAI2 group inhibits ADCY1 group (ADCY1, ADCY2, ADCY3, ADCY4, ADCY5, ADCY6, ADCY7, ADCY8, ADCY9) and CACNA1A.
  ADCY1 group activates 3',5'-Cyclic AMP.
  3',5'-Cyclic AMP activates PRKACB/PRKACA.
  KCNJ3 inhibits CACNA1A.
  LZTS3 binds SHANK2/SHANK1/SHANK3.
  SHANK2/SHANK1/SHANK3 binds HOMER1/HOMER2/HOMER3.
  HOMER1/HOMER2/HOMER3 binds HOMER1/HOMER2/HOMER3.
  HOMER1/HOMER2/HOMER3 binds GRM5.
  GRM5 activates GRIN1 group (GRIN1, GRIN2A, GRIN2B, GRIN2C, GRIN2D, GRIN3A, GRIN3B), TRPC1, 102189950 [GNAQ] and 102188874 [GNAS]/108633189 [GNAS].
  GRM5 binds HOMER1/HOMER2/HOMER3.
  GRM5 binds NCDN.
  GRIN1 group binds DLG4.
  DLG4 binds DLGAP1.
  DLGAP1 binds SHANK2/SHANK1/SHANK3.
  102188874 [GNAS]/108633189 [GNAS] activates ADCY1 group.
  ADCY1 group activates L-Glutamine.
  L-Glutamine activates PRKACB/PRKACA.
  102189950 [GNAQ] activates PLCB2 group (PLCB2, PLCB4, PLCB1, PLCB3).
  PLCB2 group activates D-myo-Inositol 1,4,5-trisphosphate and Diacylglycerol.
  Diacylglycerol activates PRKCA/PRKCB/PRKCG.
  PRKCA/PRKCB/PRKCG activates PLA2G4A group (PLA2G4A, PLA2G4E, PLA2G4D, PLA2G4F, 102175216 [PLA2G4]), PLD1/PLD2 and MAPK1/MAPK3.
  D-myo-Inositol 1,4,5-trisphosphate activates ITPR1/ITPR2/ITPR3.
  HOMER1/HOMER2/HOMER3 binds ITPR1/ITPR2/ITPR3.
  PPP3CA group (PPP3CA, PPP3CC, PPP3CB, PPP3R2, PPP3R1) activates GRM5.
  L-Glutamate activates GRM5, GRM3, GRM4/GRM8, GRM2/GRM3, GRIK1 group (GRIK1, GRIK2, GRIK3, GRIK4, GRIK5), GRIA1 group (GRIA1, GRIA2, GRIA3, GRIA4), GRIN1 group, GRM4/GRM6 and GRM7/GRM8.
  GRM2/GRM3 activates GNAI2 group and GRK2/GRK3.
  GRM4/GRM8 activates GNAI2 group.
  GRM2/GRM3 activates GNAI1 group (GNAI2, GNAI1, GNAI3, GNAO1).
  GNAI1 group inhibits ADCY1 group.
  GRM7/GRM8 activates GNAI1 group.
  GRM4/GRM6 activates GNAI1 group.
  Calcium cation activates PRKCA/PRKCB/PRKCG.

## Genes
  GNAI2 (100860765): guanine nucleotide-binding protein G(i) subunit alpha-2 [K04630]
  CACNA1C (100861292): voltage-dependent L-type calcium channel subunit alpha-1C isoform X1 [K04850]
  GRIA2 (102168378): glutamate receptor 2 isoform X1 [K05198]
  CACNA1A (102168441): voltage-dependent P/Q-type calcium channel subunit alpha-1A isoform X1 [K04344]
  NCDN (102168686): neurochondrin isoform X1 [K27819]
  PRKACB (102168790): cAMP-dependent protein kinase catalytic subunit beta isoform X1 [K04345; EC 2.7.11.11]
  ADCY3 (102169019): adenylate cyclase type 3 [K08043; EC 4.6.1.1]
  SLC17A7 (102169042): vesicular glutamate transporter 1 [K12302]
  SLC17A8 (102169078): vesicular glutamate transporter 3 isoform X1 [K12302]
  GRIA3 (102169266): glutamate receptor 3 [K05199]
  ADCY6 (102169557): adenylate cyclase type 6 [K08046; EC 4.6.1.1]
  GNB3 (102169841): guanine nucleotide-binding protein G(I)/G(S)/G(T) subunit beta-3 [K07825]
  PLCB2 (102169966): 1-phosphatidylinositol 4,5-bisphosphate phosphodiesterase beta-2 isoform X1 [K05858; EC 3.1.4.11]
  GRM8 (102170113): metabotropic glutamate receptor 8 [K04610]
  GNG4 (102170665): guanine nucleotide-binding protein G(I)/G(S)/G(O) subunit gamma-4 [K04541]
  ITPR2 (102170858): inositol 1,4,5-trisphosphate receptor type 2 [K04959]
  GRIA1 (102171059): glutamate receptor 1 isoform X3 [K05197]
  SHANK2 (102171308): SH3 and multiple ankyrin repeat domains protein 2 [K15009]
  GRM4 (102171388): metabotropic glutamate receptor 4 isoform X1 [K04607]
  SLC1A3 (102171550): excitatory amino acid transporter 1 isoform X1 [K05614]
  ADCY2 (102171922): adenylate cyclase type 2 [K08042; EC 4.6.1.1]
  SLC1A2 (102172085): excitatory amino acid transporter 2 isoform X3 [K05613]
  PRKCB (102172114): protein kinase C beta type isoform X2 [K19662; EC 2.7.11.13]
  PRKACA (102173379): cAMP-dependent protein kinase catalytic subunit alpha [K04345; EC 2.7.11.11]
  SLC38A3 (102174074): sodium-coupled neutral amino acid transporter 3 [K13576]
  PLD1 (102174434): phospholipase D1 isoform X5 [K01115; EC 3.1.4.4]
  GNB5 (102174574): guanine nucleotide-binding protein subunit beta-5 [K04539]
  GRIN3B (102174657): LOW QUALITY PROTEIN: glutamate receptor ionotropic, NMDA 3B [K05214]
  CACNA1D (102174706): voltage-dependent L-type calcium channel subunit alpha-1D [K04851]
  102175216: cytosolic phospholipase A2 beta isoform X1 [K16342; EC 3.1.1.4]
  GNG12 (102175543): guanine nucleotide-binding protein G(I)/G(S)/G(O) subunit gamma-12 [K04347]
  PRKCG (102175984): protein kinase C gamma type [K19663; EC 2.7.11.13]
  DLGAP1 (102176089): disks large-associated protein 1 isoform X1 [K15008]
  SLC1A1 (102176416): excitatory amino acid transporter 3 [K05612]
  HOMER1 (102176420): homer protein homolog 1 [K15010]
  PLD2 (102176556): phospholipase D2 [K01115; EC 3.1.4.4]
  KCNJ3 (102176650): G protein-activated inward rectifier potassium channel 1 isoform X1 [K04997]
  PPP3CA (102176770): serine/threonine-protein phosphatase 2B catalytic subunit alpha isoform isoform X1 [K04348; EC 3.1.3.16]
  GRIN2C (102177097): glutamate receptor ionotropic, NMDA 2C isoform X1 [K05211]
  GRIN2D (102177187): glutamate receptor ionotropic, NMDA 2D [K05212]
  PPP3R2 (102177339): calcineurin subunit B type 2 [K06268]
  TRPC1 (102177932): short transient receptor potential channel 1 isoform X3 [K04964]
  HOMER2 (102178113): homer protein homolog 2 isoform X2 [K15010]
  PLA2G4A (102178930): cytosolic phospholipase A2 isoform X1 [K16342; EC 3.1.1.4]
  GRIK5 (102179313): glutamate receptor ionotropic, kainate 5 isoform X1 [K05205]
  PPP3CC (102179767): serine/threonine-protein phosphatase 2B catalytic subunit gamma isoform isoform X1 [K04348; EC 3.1.3.16]
  PLCB4 (102180505): 1-phosphatidylinositol 4,5-bisphosphate phosphodiesterase beta-4 isoform X1 [K05858; EC 3.1.4.11]
  ADCY1 (102180724): adenylate cyclase type 1 isoform X1 [K08041; EC 4.6.1.1]
  GRK2 (102180735): beta-adrenergic receptor kinase 1 [K00910; EC 2.7.11.15]
  PRKCA (102180890): protein kinase C alpha type [K02677; EC 2.7.11.13]
  SLC1A7 (102181258): excitatory amino acid transporter 5 [K05618]
  GRM3 (102181359): metabotropic glutamate receptor 3 [K04606]
  GRIN1 (102181789): glutamate receptor ionotropic, NMDA 1 isoform X1 [K05208]
  GRM5 (102182568): metabotropic glutamate receptor 5 isoform X1 [K04604]
  GNG14 (102182581): guanine nucleotide-binding protein G(I)/G(S)/G(O) subunit gamma-12 [K04347]
  PPP3R1 (102182602): calcineurin subunit B type 1 isoform X1 [K06268]
  GRM6 (102182961): metabotropic glutamate receptor 6 [K04608]
  LZTS3 (102183079): leucine zipper putative tumor suppressor 3 [K26472]
  GNG7 (102183232): guanine nucleotide-binding protein G(I)/G(S)/G(O) subunit gamma-7 [K04543]
  GRIK1 (102183363): glutamate receptor ionotropic, kainate 1 isoform X1 [K05201]
  PPP3CB (102184033): serine/threonine-protein phosphatase 2B catalytic subunit beta isoform isoform X1 [K04348; EC 3.1.3.16]
  GNG3 (102184123): guanine nucleotide-binding protein G(I)/G(S)/G(O) subunit gamma-3 [K04540]
  GRIK2 (102184433): glutamate receptor ionotropic, kainate 2 isoform X1 [K05202]
  ITPR3 (102184768): inositol 1,4,5-trisphosphate receptor type 3 [K04960]
  ADCY8 (102184919): adenylate cyclase type 8 isoform X1 [K08048; EC 4.6.1.1]
  SLC17A6 (102185064): vesicular glutamate transporter 2 [K12302]
  GRK3 (102185296): beta-adrenergic receptor kinase 2 [K00910; EC 2.7.11.15]
  GNGT1 (102185427): guanine nucleotide-binding protein G(T) subunit gamma-T1 [K04548]
  ADCY4 (102185469): adenylate cyclase type 4 isoform X1 [K08044; EC 4.6.1.1]
  GNAI1 (102185804): guanine nucleotide-binding protein G(i) subunit alpha-1 [K04630]
  GRIA4 (102185850): glutamate receptor 4 [K05200]
  ADCY7 (102185858): adenylate cyclase type 7 isoform X1 [K08047; EC 4.6.1.1]
  MAPK1 (102186040): mitogen-activated protein kinase 1 [K04371; EC 2.7.11.24]
  GNG11 (102186081): guanine nucleotide-binding protein G(I)/G(S)/G(O) subunit gamma-11 [K04546]
  GNAO1 (102186145): guanine nucleotide-binding protein G(o) subunit alpha isoform X1 [K04534]
  SLC1A6 (102186203): excitatory amino acid transporter 4 isoform X1 [K05617]
  GRIK4 (102187065): glutamate receptor ionotropic, kainate 4 [K05204]
  GNB1 (102187070): guanine nucleotide-binding protein G(I)/G(S)/G(T) subunit beta-1 [K04536]
  PLA2G4E (102187595): cytosolic phospholipase A2 epsilon isoform X1 [K16342; EC 3.1.1.4]
  DLG4 (102187803): disks large homolog 4 isoform X1 [K11828]
  PLA2G4D (102187867): cytosolic phospholipase A2 delta [K16342; EC 3.1.1.4]
  ITPR1 (102188092): inositol 1,4,5-trisphosphate receptor type 1 isoform X1 [K04958]
  ADCY9 (102188104): adenylate cyclase type 9 [K08049; EC 4.6.1.1]
  GLS2 (102188116): glutaminase liver isoform, mitochondrial isoform X1 [K01425; EC 3.5.1.2]
  PLA2G4F (102188141): cytosolic phospholipase A2 zeta isoform X1 [K16342; EC 3.1.1.4]
  PLCB1 (102188148): 1-phosphatidylinositol 4,5-bisphosphate phosphodiesterase beta-1 isoform X1 [K05858; EC 3.1.4.11]
  MAPK3 (102188824): mitogen-activated protein kinase 3 [K04371; EC 2.7.11.24]
  102188874: guanine nucleotide-binding protein G(s) subunit alpha [K04632]
  GLS (102188907): glutaminase kidney isoform, mitochondrial isoform X1 [K01425; EC 3.5.1.2]
  102189040: guanine nucleotide-binding protein G(I)/G(S)/G(O) subunit gamma-10 [K04545]
  GNG2 (102189312): guanine nucleotide-binding protein G(I)/G(S)/G(O) subunit gamma-2 isoform X2 [K07826]
  GRIN2A (102189537): glutamate receptor ionotropic, NMDA 2A [K05209]
  PLCB3 (102189653): 1-phosphatidylinositol 4,5-bisphosphate phosphodiesterase beta-3 [K05858; EC 3.1.4.11]
  ADCY5 (102189798): adenylate cyclase type 5 [K08045; EC 4.6.1.1]
  102189950: guanine nucleotide-binding protein G(q) subunit alpha [K04634]
  GNGT2 (102190164): guanine nucleotide-binding protein G(I)/G(S)/G(O) subunit gamma-T2 [K04549]
  GRM2 (102190178): metabotropic glutamate receptor 2 [K04605]
  GNG13 (102190190): guanine nucleotide-binding protein G(I)/G(S)/G(O) subunit gamma-13 isoform X2 [K04547]
  GNG5 (102190485): guanine nucleotide-binding protein G(I)/G(S)/G(O) subunit gamma-5 [K04542]
  GRM7 (102190560): metabotropic glutamate receptor 7 isoform X1 [K04609]
  GRIK3 (102190659): glutamate receptor ionotropic, kainate 3 [K05203]
  SHANK1 (102190985): SH3 and multiple ankyrin repeat domains protein 1 isoform X1 [K15009]
  GLUL (102191069): glutamine synthetase [K01915; EC 6.3.1.2]
  SLC38A2 (102191114): sodium-coupled neutral amino acid transporter 2 [K14207]
  SHANK3 (102191129): SH3 and multiple ankyrin repeat domains protein 3 isoform X1 [K15009]
  GNB4 (102191178): guanine nucleotide-binding protein subunit beta-4 [K04538]
  HOMER3 (102191227): homer protein homolog 3 [K15010]
  SLC38A1 (102191403): sodium-coupled neutral amino acid transporter 1 isoform X1 [K14990]
  GRIN3A (102191614): glutamate receptor ionotropic, NMDA 3A [K05213]
  GNG10 (106502450): guanine nucleotide-binding protein G(I)/G(S)/G(O) subunit gamma-10 [K04545]
  108633189: guanine nucleotide-binding protein G(s) subunit alpha [K04632]
  GNAI3 (108635583): guanine nucleotide-binding protein G(k) subunit alpha [K04630]
  GRIN2B (108636054): glutamate receptor ionotropic, NMDA 2B [K05210]

## Compounds on the reference map, across all species
L-Glutamate; L-Glutamine; Calcium cation; Diacylglycerol; Potassium cation; 3',5'-Cyclic AMP; D-myo-Inositol 1,4,5-trisphosphate; Sodium cation

## Related pathways
  Citrate cycle (TCA cycle); Calcium signaling pathway; Long-term potentiation; Synaptic vesicle cycle; Long-term depression

## References
  Niswender CM and Conn PJ. Metabotropic glutamate receptors: physiology, pharmacology, and disease. Annu Rev Pharmacol Toxicol 50:295-322 (2010) doi:10.1146/annurev.pharmtox.011008.145533
  Ferraguti F et al. Metabotropic glutamate 1 receptor: current concepts and perspectives. Pharmacol Rev 60:536-81 (2008) doi:10.1124/pr.108.000166
  Hermans E and Challiss RA. Structural, signalling and regulatory properties of the group I metabotropic glutamate receptors: prototypic family C G-protein-coupled receptors. Biochem J 359:465-84 (2001) doi:10.1042/bj3590465
  Kim CH et al. Metabotropic glutamate receptors: phosphorylation and receptor signaling. J Neurosci Res 86:1-10 (2008) doi:10.1002/jnr.21437
  Meador-Woodruff JH et al. Molecular abnormalities of the glutamate synapse in the thalamus in schizophrenia. Ann N Y Acad Sci 1003:75-93 (2003) doi:10.1196/annals.1300.005
  Sanacora G et al. Targeting the glutamatergic system to develop novel, improved therapeutics for mood disorders. Nat Rev Drug Discov 7:426-37 (2008) doi:10.1038/nrd2462
  Gass JT and Olive MF. Glutamatergic substrates of drug addiction and alcoholism. Biochem Pharmacol 75:218-65 (2008) doi:10.1016/j.bcp.2007.06.039
  Palmada M and Centelles JJ. Excitatory amino acid neurotransmission. Pathways for metabolism, storage and reuptake of glutamate in brain. Front Biosci 3:d701-18 (1998) PMID:9665875
  Schoepp DD. Unveiling the functions of presynaptic metabotropic glutamate receptors in the central nervous system. J Pharmacol Exp Ther 299:12-20 (2001)
  de Jong AP and Verhage M. Presynaptic signal transduction pathways that modulate synaptic transmission. Curr Opin Neurobiol 19:245-53 (2009) doi:10.1016/j.conb.2009.06.005
  Pinheiro PS and Mulle C. Presynaptic glutamate receptors: physiological functions and mechanisms of action. Nat Rev Neurosci 9:423-36 (2008) doi:10.1038/nrn2379
  Byrnes KR et al. Metabotropic glutamate receptors as targets for multipotential treatment of neurological disorders. Neurotherapeutics 6:94-107 (2009) doi:10.1016/j.nurt.2008.10.038
  Conti F and Weinberg RJ. Shaping excitation at glutamatergic synapses. Trends Neurosci 22:451-8 (1999) doi:10.1016/S0166-2236(99)01445-9
  Sheng M and Kim MJ. Postsynaptic signaling and plasticity mechanisms. Science 298:776-80 (2002) doi:10.1126/science.1075333
